Pyrimidine metabolism in Sporomusa malonica DSM 5090
Subsystem of EMBL GEMs Sporomusa malonica DSM 5090, a genome-scale metabolic model of Sporomusa malonica DSM 5090. It holds 4 reactions and 4 genes.
The model file names no subsystems; reactions are grouped by the subsystem or pathway that their identifiers have in BiGG, VMH, KEGG or MetaCyc, so a group may be only a fragment of its pathway.

reaction | equation | compartment | EC | gene rule | PMID
DCMP deaminase | DCMP + H+ + H2O <=> DUMP + Ammonium | cytosol | 3.5.4.12 | WP_084574349.1 | -
Nucleoside-triphosphatase (UTP) | H2O + UTP => H+ + Phosphate + UDP | cytosol | 3.6.1.5 | WP_084576801.1 | -
Pyrimidine-nucleoside phosphorylase (cytosine) | Cytosine + Alpha-D-Ribose 1-phosphate => Cytidine + Phosphate | cytosol | 2.4.2.2 | WP_084575123.1 | -
Uridine kinase (ITP:Uridine) | ITP + Uridine => H+ + IDP + UMP | cytosol | 2.7.1.48 | WP_084575883.1 | -